A KEGG organism pathway
Organism: Pseudomonas tolaasii (Prokaryotes > Bacteria > other Gammaproteobacteria > Pseudomonas)
The steps and any description are KEGG's general ones. This genome's genes are matched to them by orthology.
Only part of this genome's gene assignments is listed here.

Genes
* flgA (I7845_22090): flagellar basal body P-ring formation protein FlgA [K02386]
* flgB (I7845_22070): flagellar basal-body rod protein FlgB [K02387]
* flgC (I7845_22065): flagellar basal-body rod protein FlgC [K02388]
* flgD (I7845_22060): flagellar basal-body rod modification protein FlgD [K02389]
* flgE (I7845_22055): flagellar hook protein FlgE [K02390]
* flgG (I7845_20615): flagellar basal-body rod protein FlgG [K02392]
* flgH (I7845_20610): flagellar L-ring protein FlgH [K02393]
* flgJ (I7845_20600): peptidoglycan hydrolase FlgJ [K02395]
* flgK (I7845_20595): flagellar hook-associated protein 1 [K02396]
* flgM (I7845_22095): negative regulator of flagellin synthesis FlgM [K02398]
* flhA (I7845_20445): flagellar biosynthesis protein FlhA [K02400]
* flhB (I7845_20455): flagellar biosynthesis protein FlhB [K02401]
* I7845_20430: RNA polymerase sigma factor FliA [K02405]
* I7845_20580: flagellin [K02406]
* fliD (I7845_20570): flagellar hook-associated protein 2 [K02407]
* fliE (I7845_20540): flagellar hook-basal body complex protein FliE [K02408]
* fliF (I7845_20535): flagellar M-ring protein FliF [K02409]
* fliG (I7845_20530): flagellar motor switch protein FliG [K02410]
* fliH (I7845_20525): flagellar assembly protein FliH [K02411]
* fliI (I7845_20520): flagellum-specific ATP synthase [K02412; EC 7.4.2.8]
* fliJ (I7845_20515): flagellar protein FliJ [K02413]
* fliL (I7845_20490): flagellar protein FliL [K02415]
* fliL (I7845_27790): flagellar protein FliL [K02415]
* fliM (I7845_20485): flagellar motor switch protein FliM [K02416]
* fliN (I7845_20480): flagellar motor switch protein FliN [K02417]
* fliO (I7845_20475): flagellar protein FliO/FliZ [K02418]
* fliP (I7845_20470): flagellar biosynthesis protein FliP [K02419]
* fliQ (I7845_20465): flagellar biosynthesis protein FliQ [K02420]
* fliR (I7845_20460): flagellar biosynthesis protein FliR [K02421]
* fliS (I7845_20565): flagellar secretion chaperone FliS [K02422]
* tcyJ (I7845_01195): cystine ABC transporter substrate-binding protein [K02424]
* motB (I7845_02635): chemotaxis protein MotB [K02557]
* motD (I7845_20400): chemotaxis protein MotB [K02557]
* rpoD (I7845_26325): RNA polymerase sigma factor RpoD [K03086]
* I7845_04550: RNA polymerase factor sigma-54 [K03092]
* I7845_20555: sigma-54-dependent Fis family transcriptional regulator [K10941]

This pathway is Flagellar assembly - Pseudomonas tolaasii.
KEGG pathway ptol02040
Class: Cellular Processes > Cell motility
